INTS11
Organism: Homo sapiens
Evidence: text mining, prediction, high-throughput screens or automatic expansion of pathway diagrams; not curated as such by hand
Identifier: Q5TA45
Protein name: Integrator complex subunit 11

Text-mined or predicted regulation:
1. E2F4 (Transcription factor E2F4) regulates transcription of INTS11 [PAZAR, DoRothEA confidence D; PMID 21247883]
2. ETS1 (Protein C-ets-1) regulates transcription of INTS11 [PAZAR, DoRothEA confidence D; PMID 20019798]
3. Transcription factors without a cited paper, each regulates transcription of INTS11: EGR1, ESR1 [PAZAR, DoRothEA confidence D]; FOS [JASPAR, PAZAR, DoRothEA confidence C]; HMGN3, MYNN, SMAD5, SREBF2 [ReMap, DoRothEA confidence D]